Polyketide sugar unit biosynthesis - Amylolactobacillus amylophilus
KEGG pathway lah00523
Organism: Amylolactobacillus amylophilus (Prokaryotes > Bacteria > Bacilli > Amylolactobacillus)
The steps and any description are KEGG's general ones. This genome's genes are matched to them by orthology.
Class: Metabolism > Metabolism of terpenoids and polyketides

dTDP-L-Rha biosynthesis, Glc-1P => dTDP-L-Rha (module M00793, complete in this genome):
1) D-Glucose 1-phosphate => dTDP-glucose. dTTP + D-Glucose 1-phosphate <=> Diphosphate + dTDP-glucose (R02328, EC 2.7.7.24). Catalysed by glucose-1-phosphate thymidylyltransferase: LA20533_07155.
2) dTDP-glucose => dTDP-4-oxo-6-deoxy-D-glucose. dTDP-glucose <=> dTDP-4-oxo-6-deoxy-D-glucose + H2O (R06513, EC 4.2.1.46). Catalysed by dTDP-glucose 4,6-dehydratase: LA20533_07165.
3) dTDP-4-oxo-6-deoxy-D-glucose <=> dTDP-4-dehydro-beta-L-rhamnose (R06514, EC 5.1.3.13). Catalysed by dTDP-4-dehydrorhamnose 3,5-epimerase: LA20533_07160.
4) dTDP-4-dehydro-beta-L-rhamnose => dTDP-L-rhamnose. dTDP-L-rhamnose + NADP+ <=> dTDP-4-dehydro-beta-L-rhamnose + NADPH + H+ (R02777, EC 1.1.1.133). Catalysed by dTDP-4-dehydrorhamnose reductase: LA20533_07170.

Modules complete in this genome:
- dTDP-L-Rha biosynthesis, Glc-1P => dTDP-L-Rha (M00793)
